Path2Models BMID000000142422: D-Arginine and D-ornithine metabolism
Organism: Brucella suis biovar 1 (strain 1330)
3 reactions and 1 gene.
The model assigns no subsystems; reactions are grouped by the KEGG pathway of their KEGG reaction, so a group may be only a fragment of its pathway. Arrows are two-way because the pipeline did not curate directions.

1. D-Arginine:2-oxoglutarate aminotransferase (MNXR15203_i), EC 2.6.1.21
   D-argininium(1+) + a 2-oxocarboxylate ⇌ 5-guanidino-2-oxopentanoate + a D-amino acid  (intracellular)
   Genes: BS1330_II0926

2. D-Ornithine:2-oxoglutarate aminotransferase (MNXR15056_i), EC 2.6.1.21
   D-ornithinium(1+) + a 2-oxocarboxylate ⇌ 5-amino-2-oxopentanoic acid zwitterion + a D-amino acid  (intracellular)
   Genes: BS1330_II0926

3. D-Ornithine:oxygen oxidoreductase (deaminating) (MNXR1771_i), EC 1.4.3.3
   NH4(+) + 5-amino-2-oxopentanoic acid zwitterion + hydrogen peroxide ⇌ D-ornithinium(1+) + H2O + dioxygen  (intracellular)
   Genes: BS1330_II0926